Fatty acid biosynthesis - Staphylococcus arlettae
KEGG pathway sarl00061
Organism: Staphylococcus arlettae (Prokaryotes > Bacteria > Bacilli > Staphylococcus)
Projected from a reference pathway through KEGG orthologs, so not all of it need apply to this organism.
Class: Metabolism > Lipid metabolism

Fatty acid biosynthesis, elongation (module M00083, complete in this genome)
Step 1: Acetyl-[acyl-carrier protein] + Malonyl-[acyl-carrier protein] => Acetoacetyl-[acp]. Acetyl-[acyl-carrier protein] + Malonyl-[acyl-carrier protein] <=> Acetoacetyl-[acp] + CO2 + Acyl-carrier protein (R04355, EC 2.3.1.179). Catalysed by 3-oxoacyl-[acyl-carrier-protein] synthase II: SAP2_18340.
Step 2: Acetoacetyl-[acp] <=> (3R)-3-Hydroxybutanoyl-[acyl-carrier protein]. (3R)-3-Hydroxybutanoyl-[acyl-carrier protein] + NADP+ <=> Acetoacetyl-[acp] + NADPH + H+ (R04533, EC 1.1.1.100). Catalysed by 3-oxoacyl-[acyl-carrier protein] reductase: fabG_2 (SAP2_02290), SAP2_15630, fabG_3 (SAP2_16130).
Step 3: (3R)-3-Hydroxybutanoyl-[acyl-carrier protein] <=> But-2-enoyl-[acyl-carrier protein]. (3R)-3-Hydroxybutanoyl-[acyl-carrier protein] <=> But-2-enoyl-[acyl-carrier protein] + H2O (R04428, EC 4.2.1.59). Catalysed by 3-hydroxyacyl-[acyl-carrier-protein] dehydratase: fabZ (SAP2_08510).
Step 4: But-2-enoyl-[acyl-carrier protein] <=> Butyryl-[acp]. Butyryl-[acp] + NAD+ <=> But-2-enoyl-[acyl-carrier protein] + NADH + H+ (R04429, EC 1.3.1.9). Catalysed by enoyl-[acyl-carrier protein] reductase I: SAP2_18120. Alternatively: Butyryl-[acp] + NADP+ <=> But-2-enoyl-[acyl-carrier protein] + NADPH + H+ (R04430, EC 1.3.1.10). Catalysed by enoyl-[acyl-carrier protein] reductase I: SAP2_18120.
Step 5: Butyryl-[acp] + Malonyl-[acyl-carrier protein] => 3-Oxohexanoyl-[acp]. Butyryl-[acp] + Malonyl-[acyl-carrier protein] <=> 3-Oxohexanoyl-[acp] + CO2 + Acyl-carrier protein (R04952, EC 2.3.1.179). Catalysed by 3-oxoacyl-[acyl-carrier-protein] synthase II: SAP2_18340.
Step 6: 3-Oxohexanoyl-[acp] <=> (3R)-3-Hydroxyhexanoyl-[acyl-carrier protein]. (3R)-3-Hydroxyhexanoyl-[acyl-carrier protein] + NADP+ <=> 3-Oxohexanoyl-[acp] + NADPH + H+ (R04953, EC 1.1.1.100). Catalysed by 3-oxoacyl-[acyl-carrier protein] reductase: fabG_2, SAP2_15630, fabG_3.
Step 7: (3R)-3-Hydroxyhexanoyl-[acyl-carrier protein] <=> trans-Hex-2-enoyl-[acp]. (3R)-3-Hydroxyhexanoyl-[acyl-carrier protein] <=> trans-Hex-2-enoyl-[acp] + H2O (R04954, EC 4.2.1.59). Catalysed by 3-hydroxyacyl-[acyl-carrier-protein] dehydratase: fabZ.
Step 8: trans-Hex-2-enoyl-[acp] <=> Hexanoyl-[acp]. Hexanoyl-[acp] + NAD+ <=> trans-Hex-2-enoyl-[acp] + NADH + H+ (R04955, EC 1.3.1.9). Catalysed by enoyl-[acyl-carrier protein] reductase I: SAP2_18120. Alternatively: Hexanoyl-[acp] + NADP+ <=> trans-Hex-2-enoyl-[acp] + NADPH + H+ (R04956, EC 1.3.1.10). Catalysed by enoyl-[acyl-carrier protein] reductase I: SAP2_18120.
Step 9: Hexanoyl-[acp] + Malonyl-[acyl-carrier protein] => 3-Oxooctanoyl-[acp]. Hexanoyl-[acp] + Malonyl-[acyl-carrier protein] <=> 3-Oxooctanoyl-[acp] + CO2 + Acyl-carrier protein (R04957, EC 2.3.1.179). Catalysed by 3-oxoacyl-[acyl-carrier-protein] synthase II: SAP2_18340.
Step 10: 3-Oxooctanoyl-[acp] <=> (3R)-3-Hydroxyoctanoyl-[acyl-carrier protein]. (3R)-3-Hydroxyoctanoyl-[acyl-carrier protein] + NADP+ <=> 3-Oxooctanoyl-[acp] + NADPH + H+ (R04536, EC 1.1.1.100). Catalysed by 3-oxoacyl-[acyl-carrier protein] reductase: fabG_2, SAP2_15630, fabG_3.
Step 11: (3R)-3-Hydroxyoctanoyl-[acyl-carrier protein] <=> trans-Oct-2-enoyl-[acp]. (3R)-3-Hydroxyoctanoyl-[acyl-carrier protein] <=> trans-Oct-2-enoyl-[acp] + H2O (R04537, EC 4.2.1.59). Catalysed by 3-hydroxyacyl-[acyl-carrier-protein] dehydratase: fabZ.
Step 12: trans-Oct-2-enoyl-[acp] <=> Octanoyl-[acp]. Octanoyl-[acp] + NAD+ <=> trans-Oct-2-enoyl-[acp] + NADH + H+ (R04958, EC 1.3.1.9). Catalysed by enoyl-[acyl-carrier protein] reductase I: SAP2_18120. Alternatively: Octanoyl-[acp] + NADP+ <=> trans-Oct-2-enoyl-[acp] + NADPH + H+ (R04959, EC 1.3.1.10). Catalysed by enoyl-[acyl-carrier protein] reductase I: SAP2_18120.
Step 13: Octanoyl-[acp] + Malonyl-[acyl-carrier protein] => 3-Oxodecanoyl-[acp]. Octanoyl-[acp] + Malonyl-[acyl-carrier protein] <=> 3-Oxodecanoyl-[acp] + CO2 + Acyl-carrier protein (R04960, EC 2.3.1.179). Catalysed by 3-oxoacyl-[acyl-carrier-protein] synthase II: SAP2_18340.
Step 14: 3-Oxodecanoyl-[acp] <=> (3R)-3-Hydroxydecanoyl-[acyl-carrier protein]. (3R)-3-Hydroxydecanoyl-[acyl-carrier protein] + NADP+ <=> 3-Oxodecanoyl-[acp] + NADPH (R04534, EC 1.1.1.100). Catalysed by 3-oxoacyl-[acyl-carrier protein] reductase: fabG_2, SAP2_15630, fabG_3.
Step 15: (3R)-3-Hydroxydecanoyl-[acyl-carrier protein] <=> trans-Dec-2-enoyl-[acp]. (3R)-3-Hydroxydecanoyl-[acyl-carrier protein] <=> trans-Dec-2-enoyl-[acp] + H2O (R04535, EC 4.2.1.59). Catalysed by 3-hydroxyacyl-[acyl-carrier-protein] dehydratase: fabZ.
Step 16: trans-Dec-2-enoyl-[acp] <=> Decanoyl-[acp]. Decanoyl-[acp] + NAD+ <=> trans-Dec-2-enoyl-[acp] + NADH + H+ (R04961, EC 1.3.1.9). Catalysed by enoyl-[acyl-carrier protein] reductase I: SAP2_18120. Alternatively: Decanoyl-[acp] + NADP+ <=> trans-Dec-2-enoyl-[acp] + NADPH + H+ (R04962, EC 1.3.1.10). Catalysed by enoyl-[acyl-carrier protein] reductase I: SAP2_18120.
Step 17: Decanoyl-[acp] + Malonyl-[acyl-carrier protein] => 3-Oxododecanoyl-[acp]. Decanoyl-[acp] + Malonyl-[acyl-carrier protein] <=> 3-Oxododecanoyl-[acp] + CO2 + Acyl-carrier protein (R04963, EC 2.3.1.179). Catalysed by 3-oxoacyl-[acyl-carrier-protein] synthase II: SAP2_18340.
Step 18: 3-Oxododecanoyl-[acp] <=> (3R)-3-Hydroxydodecanoyl-[acyl-carrier protein]. (3R)-3-Hydroxydodecanoyl-[acyl-carrier protein] + NADP+ <=> 3-Oxododecanoyl-[acp] + NADPH + H+ (R04964, EC 1.1.1.100). Catalysed by 3-oxoacyl-[acyl-carrier protein] reductase: fabG_2, SAP2_15630, fabG_3.
Step 19: (3R)-3-Hydroxydodecanoyl-[acyl-carrier protein] <=> trans-Dodec-2-enoyl-[acp]. (3R)-3-Hydroxydodecanoyl-[acyl-carrier protein] <=> trans-Dodec-2-enoyl-[acp] + H2O (R04965, EC 4.2.1.59). Catalysed by 3-hydroxyacyl-[acyl-carrier-protein] dehydratase: fabZ.
Step 20: trans-Dodec-2-enoyl-[acp] <=> Dodecanoyl-[acyl-carrier protein]. Dodecanoyl-[acyl-carrier protein] + NAD+ <=> trans-Dodec-2-enoyl-[acp] + NADH + H+ (R04724, EC 1.3.1.9). Catalysed by enoyl-[acyl-carrier protein] reductase I: SAP2_18120. Alternatively: Dodecanoyl-[acyl-carrier protein] + NADP+ <=> trans-Dodec-2-enoyl-[acp] + NADPH + H+ (R04725, EC 1.3.1.10). Catalysed by enoyl-[acyl-carrier protein] reductase I: SAP2_18120.
Step 21: Dodecanoyl-[acyl-carrier protein] + Malonyl-[acyl-carrier protein] => 3-Oxotetradecanoyl-[acp]. Dodecanoyl-[acyl-carrier protein] + Malonyl-[acyl-carrier protein] <=> 3-Oxotetradecanoyl-[acp] + CO2 + Acyl-carrier protein (R04726, EC 2.3.1.179). Catalysed by 3-oxoacyl-[acyl-carrier-protein] synthase II: SAP2_18340.
Step 22: 3-Oxotetradecanoyl-[acp] <=> (3R)-3-Hydroxytetradecanoyl-[acyl-carrier protein]. (3R)-3-Hydroxytetradecanoyl-[acyl-carrier protein] + NADP+ <=> 3-Oxotetradecanoyl-[acp] + NADPH + H+ (R04566, EC 1.1.1.100). Catalysed by 3-oxoacyl-[acyl-carrier protein] reductase: fabG_2, SAP2_15630, fabG_3.
Step 23: (3R)-3-Hydroxytetradecanoyl-[acyl-carrier protein] <=> trans-Tetradec-2-enoyl-[acp]. (3R)-3-Hydroxytetradecanoyl-[acyl-carrier protein] <=> trans-Tetradec-2-enoyl-[acp] + H2O (R04568, EC 4.2.1.59). Catalysed by 3-hydroxyacyl-[acyl-carrier-protein] dehydratase: fabZ.
Step 24: trans-Tetradec-2-enoyl-[acp] <=> Tetradecanoyl-[acp]. Tetradecanoyl-[acp] + NAD+ <=> trans-Tetradec-2-enoyl-[acp] + NADH + H+ (R04966, EC 1.3.1.9). Catalysed by enoyl-[acyl-carrier protein] reductase I: SAP2_18120. Alternatively: Tetradecanoyl-[acp] + NADP+ <=> trans-Tetradec-2-enoyl-[acp] + NADPH + H+ (R04967, EC 1.3.1.10). Catalysed by enoyl-[acyl-carrier protein] reductase I: SAP2_18120.
Step 25: Tetradecanoyl-[acp] + Malonyl-[acyl-carrier protein] => 3-Oxohexadecanoyl-[acp]. Tetradecanoyl-[acp] + Malonyl-[acyl-carrier protein] <=> 3-Oxohexadecanoyl-[acp] + CO2 + Acyl-carrier protein (R04968, EC 2.3.1.179). Catalysed by 3-oxoacyl-[acyl-carrier-protein] synthase II: SAP2_18340.
Step 26: 3-Oxohexadecanoyl-[acp] <=> (3R)-3-Hydroxypalmitoyl-[acyl-carrier protein]. (3R)-3-Hydroxypalmitoyl-[acyl-carrier protein] + NADP+ <=> 3-Oxohexadecanoyl-[acp] + NADPH + H+ (R04543, EC 1.1.1.100). Catalysed by 3-oxoacyl-[acyl-carrier protein] reductase: fabG_2, SAP2_15630, fabG_3.
Step 27: (3R)-3-Hydroxypalmitoyl-[acyl-carrier protein] <=> trans-Hexadec-2-enoyl-[acp]. (3R)-3-Hydroxypalmitoyl-[acyl-carrier protein] <=> trans-Hexadec-2-enoyl-[acp] + H2O (R04544, EC 4.2.1.59). Catalysed by 3-hydroxyacyl-[acyl-carrier-protein] dehydratase: fabZ.
Step 28: trans-Hexadec-2-enoyl-[acp] <=> Hexadecanoyl-[acp]. Hexadecanoyl-[acp] + NAD+ <=> trans-Hexadec-2-enoyl-[acp] + NADH + H+ (R04969, EC 1.3.1.9). Catalysed by enoyl-[acyl-carrier protein] reductase I: SAP2_18120. Alternatively: Hexadecanoyl-[acp] + NADP+ <=> trans-Hexadec-2-enoyl-[acp] + NADPH + H+ (R04970, EC 1.3.1.10). Catalysed by enoyl-[acyl-carrier protein] reductase I: SAP2_18120.

Fatty acid biosynthesis, initiation (module M00082, complete in this genome)
Step 1: Acetyl-CoA <=> Malonyl-CoA. ATP + Acetyl-CoA + HCO3- <=> ADP + Orthophosphate + Malonyl-CoA (R00742, EC 6.4.1.2). Catalysed by acetyl-CoA carboxylase, biotin carboxylase subunit: SAP2_12480, SAP2_13230; acetyl-CoA carboxylase carboxyl transferase subunit alpha: accA (SAP2_11440); acetyl-CoA carboxylase carboxyl transferase subunit beta: accD (SAP2_11430); acetyl-CoA carboxylase biotin carboxyl carrier protein: SAP2_12470, SAP2_13220.
Step 2: Malonyl-CoA => Malonyl-[acyl-carrier protein]. Malonyl-CoA + Acyl-carrier protein <=> CoA + Malonyl-[acyl-carrier protein] (R01626, EC 2.3.1.39). Catalysed by [acyl-carrier-protein] S-malonyltransferase: SAP2_16140.
Step 3: From the substrate of step 1: Acetyl-CoA => Acetyl-[acyl-carrier protein]. Reaction R01624. No gene is listed for this step.
Step 4: Acetyl-[acyl-carrier protein] + Malonyl-[acyl-carrier protein] => Acetoacetyl-[acp]. Reaction R04355 (SAP2_18340), as in step 1 of module M00083.
Alternative to steps 3-4: Acetyl-CoA + Malonyl-[acyl-carrier protein] => Acetoacetyl-[acp]. Acetyl-CoA + Malonyl-[acyl-carrier protein] <=> Acetoacetyl-[acp] + CoA + CO2 (R10707, EC 2.3.1.180). Catalysed by 3-oxoacyl-[acyl-carrier-protein] synthase III: fabH2 (SAP2_11990), fabH1 (SAP2_18350).

Further reactions
Hexadecanoic acid => Palmitoyl-CoA. ATP + Hexadecanoic acid + CoA <=> AMP + Palmitoyl-CoA + Diphosphate (R01280, EC 6.2.1.3). Catalysed by long-chain-fatty-acid---CoA ligase: SAP2_02780, vraA (SAP2_21930).
Acyl-[acyl-carrier protein] + Malonyl-[acyl-carrier protein] => 3-Oxoacyl-[acyl-carrier protein]. Acyl-[acyl-carrier protein] + Malonyl-[acyl-carrier protein] <=> 3-Oxoacyl-[acyl-carrier protein] + CO2 + Acyl-carrier protein (R02768, EC 2.3.1.179). Catalysed by 3-oxoacyl-[acyl-carrier-protein] synthase II: SAP2_18340.
3-Oxoacyl-[acyl-carrier protein] <=> (3R)-3-Hydroxyacyl-[acyl-carrier protein]. (3R)-3-Hydroxyacyl-[acyl-carrier protein] + NADP+ <=> 3-Oxoacyl-[acyl-carrier protein] + NADPH + H+ (R02767, EC 1.1.1.100). Catalysed by 3-oxoacyl-[acyl-carrier protein] reductase: fabG_2, SAP2_15630, fabG_3.
(3R)-3-Hydroxyacyl-[acyl-carrier protein] <=> trans-2,3-Dehydroacyl-[acyl-carrier protein]. (3R)-3-Hydroxyacyl-[acyl-carrier protein] <=> trans-2,3-Dehydroacyl-[acyl-carrier protein] + H2O (R10208, EC 4.2.1.59). Catalysed by 3-hydroxyacyl-[acyl-carrier-protein] dehydratase: fabZ.
trans-2,3-Dehydroacyl-[acyl-carrier protein] <=> Acyl-[acyl-carrier protein]. Acyl-[acyl-carrier protein] + NAD+ <=> trans-2,3-Dehydroacyl-[acyl-carrier protein] + NADH + H+ (R01403, EC 1.3.1.9). Catalysed by enoyl-[acyl-carrier protein] reductase I: SAP2_18120.
trans-2,3-Dehydroacyl-[acyl-carrier protein] <=> Acyl-[acyl-carrier protein]. Acyl-[acyl-carrier protein] + NADP+ <=> trans-2,3-Dehydroacyl-[acyl-carrier protein] + NADPH + H+ (R01404, EC 1.3.1.10). Catalysed by enoyl-[acyl-carrier protein] reductase I: SAP2_18120.
Hexadecanoyl-[acp] + Malonyl-[acyl-carrier protein] => 3-Oxostearoyl-[acp]. Hexadecanoyl-[acp] + Malonyl-[acyl-carrier protein] <=> 3-Oxostearoyl-[acp] + Acyl-carrier protein + CO2 (R07762, EC 2.3.1.179). Catalysed by 3-oxoacyl-[acyl-carrier-protein] synthase II: SAP2_18340.
3-Oxostearoyl-[acp] <=> (3R)-3-Hydroxyoctadecanoyl-[acyl-carrier protein]. 3-Oxostearoyl-[acp] + NADPH + H+ <=> (3R)-3-Hydroxyoctadecanoyl-[acyl-carrier protein] + NADP+ (R07763, EC 1.1.1.100). Catalysed by 3-oxoacyl-[acyl-carrier protein] reductase: fabG_2, SAP2_15630, fabG_3.
(3R)-3-Hydroxyoctadecanoyl-[acyl-carrier protein] <=> (2E)-Octadecenoyl-[acp]. (3R)-3-Hydroxyoctadecanoyl-[acyl-carrier protein] <=> (2E)-Octadecenoyl-[acp] + H2O (R07764, EC 2.3.1.-, 4.2.1.-). Catalysed by 3-hydroxyacyl-[acyl-carrier-protein] dehydratase: fabZ.
(2E)-Octadecenoyl-[acp] <=> Octadecanoyl-[acyl-carrier protein]. (2E)-Octadecenoyl-[acp] + NADH + H+ <=> Octadecanoyl-[acyl-carrier protein] + NAD+ (R07765, EC 1.3.1.9). Catalysed by enoyl-[acyl-carrier protein] reductase I: SAP2_18120.
Long-chain fatty acid => Long-chain acyl-CoA. ATP + Long-chain fatty acid + CoA <=> AMP + Diphosphate + Long-chain acyl-CoA (R00390, EC 6.2.1.3). Catalysed by long-chain-fatty-acid---CoA ligase: SAP2_02780, vraA.

Compounds on the reference map, across all species
Acetyl-CoA; Malonyl-CoA; Palmitoyl-CoA; Acyl-[acyl-carrier protein]; Acyl-carrier protein; Hexadecanoic acid; Malonate; Long-chain fatty acid; 3-Oxoacyl-[acyl-carrier protein]; trans-2,3-Dehydroacyl-[acyl-carrier protein]; (9Z)-Octadecenoic acid; Oleoyl-[acyl-carrier protein]; Malonyl-[acyl-carrier protein]; (3R)-3-Hydroxyacyl-[acyl-carrier protein]; Octadecanoic acid; Decanoic acid; Dodecanoic acid; Long-chain acyl-CoA; Acetyl-[acyl-carrier protein]; Octadecanoyl-[acyl-carrier protein]; cis-Dec-3-enoyl-[acp]; But-2-enoyl-[acyl-carrier protein]; (3R)-3-Hydroxybutanoyl-[acyl-carrier protein]; (3R)-3-Hydroxydecanoyl-[acyl-carrier protein]; (3R)-3-Hydroxyoctanoyl-[acyl-carrier protein]; (3R)-3-Hydroxypalmitoyl-[acyl-carrier protein]; (3R)-3-Hydroxytetradecanoyl-[acyl-carrier protein]; Dodecanoyl-[acyl-carrier protein]; Acetoacetyl-[acp]; Butyryl-[acp]; 3-Oxohexanoyl-[acp]; (3R)-3-Hydroxyhexanoyl-[acyl-carrier protein]; trans-Hex-2-enoyl-[acp]; Hexanoyl-[acp]; 3-Oxooctanoyl-[acp]; trans-Oct-2-enoyl-[acp]; Octanoyl-[acp]; 3-Oxodecanoyl-[acp]; trans-Dec-2-enoyl-[acp]; Decanoyl-[acp]; 3-Oxododecanoyl-[acp]; (3R)-3-Hydroxydodecanoyl-[acyl-carrier protein]; trans-Dodec-2-enoyl-[acp]; 3-Oxotetradecanoyl-[acp]; trans-Tetradec-2-enoyl-[acp]; Tetradecanoyl-[acp]; 3-Oxohexadecanoyl-[acp]; trans-Hexadec-2-enoyl-[acp]; Hexadecanoyl-[acp]; Octanoic acid; Tetradecanoic acid; (9Z)-Hexadecenoic acid; 3-Oxostearoyl-[acp]; (3R)-3-Hydroxyoctadecanoyl-[acyl-carrier protein]; (2E)-Octadecenoyl-[acp]; Hexadecenoyl-[acyl-carrier protein]; Long-chain acyl-[acyl-carrier protein]; n-7 Unsaturated acyl-[acyl-carrier protein]

Modules complete in this genome
beta-Oxidation, acyl-CoA synthesis (M00086)
Fatty acid biosynthesis, initiation (M00082)
Fatty acid biosynthesis, elongation (M00083)

Related pathways
Citrate cycle (TCA cycle); Fatty acid degradation; Mycolic acid biosynthesis; beta-Alanine metabolism; Glycerolipid metabolism; Glycerophospholipid metabolism; Pyruvate metabolism; Lipoic acid metabolism
